Organism: Spinactinospora alkalitolerans. Proteins placed by automatic annotation (unreviewed entries).

Sub-pathway: (R)-pantoate from 3-methyl-2-oxobutanoate
Step 1 of 2: 3-methyl-2-oxobutanoate hydroxymethyltransferase (EC 2.1.2.11). Genes: panB (HDA32_003907, A0A852TZQ9)
  (6R)-5,10-methylene-5,6,7,8-tetrahydrofolate + 3-methyl-2-oxobutanoate + H2O = 2-dehydropantoate + (6S)-5,6,7,8-tetrahydrofolate [RHEA:11824]
Step 2 of 2: 2-dehydropantoate 2-reductase (EC 1.1.1.169). Genes: HDA32_003376 (A0A852TUX5)
  (R)-pantoate + NADP(+) = 2-dehydropantoate + NADPH + H(+) [RHEA:16233]

Sub-pathway: beta-alanine from L-aspartate
Step 1 of 1: aspartate 1-decarboxylase (EC 4.1.1.11). Genes: panD (HDA32_001965, A0A852TTM1)
  L-aspartate + H(+) = beta-alanine + CO2 [RHEA:19497]

Sub-pathway: (R)-pantothenate from (R)-pantoate and beta-alanine
Step 1 of 1: pantoate--beta-alanine ligase (AMP-forming) (EC 6.3.2.1). Genes: panC (HDA32_005073, A0A852U4X6)
  (R)-pantoate + beta-alanine + ATP = (R)-pantothenate + AMP + diphosphate + H(+) [RHEA:10912]

Pathway: (R)-pantothenate biosynthesis (cofactor biosynthesis) in Spinactinospora alkalitolerans.
